MapMan bin: Cell cycle organisation > organelle division > plastid division > peptidoglycan system > peptidoglycan cross-linking > bifunctional transglycosylase and transpeptidase (PBP)
Species: Citrus clementina
Database: MapMan bin assignment (PLAZA 5.0)
Identifier: 13.6.1.8.4.1
Parent bin: Cell cycle organisation > organelle division > plastid division > peptidoglycan system > peptidoglycan cross-linking

Genes assigned to this bin (1):
- LOC18041966 (putative transglycosylase H16_A0665)
